A KEGG organism pathway
Organism: Streptomyces lydicus A02 (Prokaryotes > Bacteria > Actinomycetota > Streptomyces)
Genes are placed on KEGG's reference pathway by orthology. The organism may not use every step.

## Reactions
* Propanoyl-CoA <=> Propenoyl-CoA. Propanoyl-CoA + Oxygen <=> Propenoyl-CoA + Hydrogen peroxide (R12356, EC 1.3.3.6). Catalysed by acyl-CoA oxidase: T261_3448.
* Propenoyl-CoA <=> 3-Hydroxypropionyl-CoA. 3-Hydroxypropionyl-CoA <=> Propenoyl-CoA + H2O (R03045, EC 4.2.1.17). Catalysed by enoyl-CoA hydratase: T261_2618; 3-hydroxyacyl-CoA dehydrogenase / enoyl-CoA hydratase / 3-hydroxybutyryl-CoA epimerase: T261_1241.
* 3-Oxopropanoate => Acetyl-CoA. 3-Oxopropanoate + CoA + NAD+ <=> Acetyl-CoA + CO2 + NADH + H+ (R00705, EC 1.2.1.18, 1.2.1.27). Catalysed by malonate-semialdehyde dehydrogenase (acetylating) / methylmalonate-semialdehyde dehydrogenase: T261_5352.
* 3-Oxopropanoate => Acetyl-CoA. 3-Oxopropanoate + CoA + NADP+ <=> Acetyl-CoA + CO2 + NADPH + H+ (R00706, EC 1.2.1.18). Catalysed by malonate-semialdehyde dehydrogenase (acetylating) / methylmalonate-semialdehyde dehydrogenase: T261_5352.
* beta-Alanine <=> 3-Oxopropanoate. beta-Alanine + 2-Oxoglutarate <=> 3-Oxopropanoate + L-Glutamate (R00908, EC 2.6.1.19, 2.6.1.55). Catalysed by 4-aminobutyrate aminotransferase: T261_1781; 4-aminobutyrate aminotransferase / (S)-3-amino-2-methylpropionate transaminase / 5-aminovalerate transaminase: T261_2398; taurine---2-oxoglutarate transaminase: T261_4425.
* beta-Alanine => Pantothenate. ATP + (R)-Pantoate + beta-Alanine <=> AMP + Diphosphate + Pantothenate (R02473, EC 6.3.2.1). Catalysed by pantoate--beta-alanine ligase: T261_3672.
* L-Aspartate => beta-Alanine. L-Aspartate <=> beta-Alanine + CO2 (R00489, EC 4.1.1.15). Catalysed by glutamate decarboxylase: T261_3726.
* 5,6-Dihydrouracil <=> 3-Ureidopropionate. 5,6-Dihydrouracil + H2O <=> 3-Ureidopropionate (R02269, EC 3.5.2.2). Catalysed by dihydropyrimidinase: T261_1778.
* 3-Ureidopropionate <=> beta-Alanine. 3-Ureidopropionate + H2O <=> beta-Alanine + CO2 + Ammonia (R00905, EC 3.5.1.6). Catalysed by beta-ureidopropionase: T261_1782; beta-ureidopropionase / N-carbamoyl-L-amino-acid hydrolase: T261_5029.
* 3-Aminopropanal => beta-Alanine. 3-Aminopropanal + NAD+ + H2O <=> beta-Alanine + NADH + H+ (R00904, EC 1.2.1.3). Catalysed by aldehyde dehydrogenase (NAD+): T261_6504, T261_3733, T261_0279, T261_3121, T261_5765.
* 4-Aminobutyraldehyde => 4-Aminobutanoate. 4-Aminobutyraldehyde + NAD+ + H2O <=> 4-Aminobutanoate + NADH + H+ (R02549, EC 1.2.1.3). Catalysed by aldehyde dehydrogenase (NAD+): T261_6504, T261_3733, T261_0279, T261_3121, T261_5765.
* 1,3-Diaminopropane => 3-Aminopropanal. 1,3-Diaminopropane + Oxygen + H2O <=> 3-Aminopropanal + Ammonia + Hydrogen peroxide (R03139, EC 1.4.3.21). Catalysed by primary-amine oxidase: T261_6537.

This pathway is beta-Alanine metabolism - Streptomyces lydicus A02.
KEGG pathway sld00410
Class: Metabolism > Metabolism of other amino acids
